# DNA damage response > mismatch repair (MMR) > MSH2-x mismatch repair heterodimer components > component MSH7

Organism: Marchantia polymorpha
Source: MapMan bin assignment (MapMan store resource 538)

Genes assigned to this bin (1):
- mapoly0051s0023

Identifier: 14.7.1.4
Parent bin: DNA damage response > mismatch repair (MMR) > MSH2-x mismatch repair heterodimer components
